One subsystem of AGORA2 Brachyspira aalborgi PC3053II, a genome-scale metabolic model of Brachyspira aalborgi PC3053II, version 2.01: 5 reactions and 8 genes.

- D-Glutamate <=> L-glutamate in the cytosol. glutamate racemase (EC 5.1.1.3), encoded by Brachyspira_aalborgi_PC3053II__.RAST.CDS.2164.
- ATP + L-glutamate + Ammonium => ADP + L-glutamine + H+ + phosphate in the cytosol. Glutamine Synthetase (EC 6.3.1.2), encoded by Brachyspira_aalborgi_PC3053II__.RAST.CDS.1824.
- L-glutamine + H2O => L-glutamate + Ammonium in the cytosol. glutaminase (EC 1.4.1.13, 1.4.7.1, 3.5.1.2, 3.5.1.38, 4.3.3.6, 6.3.4.2, 6.3.5.2, 6.3.5.4, 6.3.5.5), encoded by Brachyspira_aalborgi_PC3053II__.RAST.CDS.883 or Brachyspira_aalborgi_PC3053II__.RAST.CDS.2144.
- L-glutamate + H2O + NADP+ <=> 2-Oxoglutarate + H+ + NADPH + Ammonium in the cytosol. glutamate dehydrogenase (NADP) (EC 1.4.1.4), encoded by Brachyspira_aalborgi_PC3053II__.RAST.CDS.645.
- 2 L-glutamate + NADP+ <=> 2-Oxoglutarate + L-glutamine + H+ + NADPH in the cytosol. L-Glutamate:NADP+ oxidoreductase (transaminating) (EC 1.4.1.13), encoded by Brachyspira_aalborgi_PC3053II__.RAST.CDS.2473 and (Brachyspira_aalborgi_PC3053II__.RAST.CDS.1225 or Brachyspira_aalborgi_PC3053II__.RAST.CDS.1843).

Subsystem: Glutamate metabolism